MapMan bin: Cellular respiration > oxidative phosphorylation > ATP synthase complex > peripheral MF1 subcomplex > subunit beta
Species: Fragaria vesca
Database: MapMan bin assignment (PLAZA 5.0)
Identifier: 2.4.6.2.2
Parent bin: Cellular respiration > oxidative phosphorylation > ATP synthase complex > peripheral MF1 subcomplex

Genes assigned to this bin (2):
- FvH4_4g26290
- FvH4_5g16960
